Protein modification > phosphorylation > CK protein kinase superfamily
Lotus japonicus, MapMan bin assignment (PLAZA 5.0)

Identifier: 18.4.4
Parent bin: Protein modification > phosphorylation
Child terms with annotated genes: Protein modification > phosphorylation > CK protein kinase superfamily > protein kinase (CKL) (11); Protein modification > phosphorylation > CK protein kinase superfamily > protein kinase (MLK) (5)

Protein modification > phosphorylation > CK protein kinase superfamily > protein kinase (CKL) (11):
Lj1g0008802, Lj1g0018477, Lj1g0022446, Lj2g0017479, Lj3g0015123, Lj3g0027237, Lj4g0015227, Lj4g0017138, Lj5g0008920, Lj5g0009586, Lj6g0014334

Protein modification > phosphorylation > CK protein kinase superfamily > protein kinase (MLK) (5):
- Lj1g0010812
- Lj1g0017424
- Lj1g0027863
- Lj3g0020234
- Lj5g0012422
